# Protein homeostasis > ubiquitin-proteasome system > membrane-associated protein degradation > CDC48-NPL4-UFD1 chaperone complex > component UFD1

Organism: Selaginella moellendorffii
Source: MapMan bin assignment (PLAZA 5.0)

Genes assigned to this bin (1):
- SMO367G0177

Identifier: 19.2.4.1.2
Parent bin: Protein homeostasis > ubiquitin-proteasome system > membrane-associated protein degradation > CDC48-NPL4-UFD1 chaperone complex
